MapMan bin: Carbohydrate metabolism > sorbitol metabolism
Species: Phyllostachys edulis
Database: MapMan bin assignment (PLAZA 5.0)
Identifier: 3.5
Parent bin: Carbohydrate metabolism
Child terms with annotated genes: Carbohydrate metabolism > sorbitol metabolism > sorbitol dehydrogenase (3)

Carbohydrate metabolism > sorbitol metabolism > sorbitol dehydrogenase (3):
PH02Gene16158, PH02Gene17208, PH02Gene31794
